L-proline biosynthesis in Hirundo rustica rustica

Class: Amino-acid biosynthesis. Proteins placed by automatic annotation (unreviewed entries).

Sub-pathway: L-proline from L-glutamate 5-semialdehyde
Step 1 of 1: pyrroline-5-carboxylate reductase (EC 1.5.1.2). Genes: DUI87_28169 (A0A3M0J329), DUI87_06862 (A0A3M0KV80)
  L-proline + NADP(+) = (S)-1-pyrroline-5-carboxylate + NADPH + 2 H(+) [RHEA:14109]
  L-proline + NAD(+) = (S)-1-pyrroline-5-carboxylate + NADH + 2 H(+) [RHEA:14105]
